Gut microbiome atlas model msp_0658: Thiamine metabolism
Organism: unclassified Bacteroides (metagenomic species pangenome msp_0658)
10 reactions.
The model file names no subsystems; reactions are grouped by the subsystem or pathway that their identifiers have in BiGG, VMH, KEGG or MetaCyc, so a group may be only a fragment of its pathway.

1. 1-Deoxy-D-xylulose-5-phosphate pyruvate-lyase (carboxylating), EC 2.2.1.7
   Pyruvate + H+ + Glyceraldehyde3-phosphate → CO2 + 1-deoxy-D-xylulose5-phosphate  (cytosol)

2. Thiamin diphosphate phosphohydrolase, EC 3.6.1.15
   H2O + TPP → Phosphate + H+ + Thiamine phosphate  (cytosol)

3. ATP:thiamin-phosphate phosphotransferase, EC 2.7.4.16
   ATP + Thiamine phosphate ⇌ ADP + TPP  (cytosol)

4. ATP:thiamin pyrophosphotransferase, EC 2.7.4.15, 2.7.6.2
   ATP + TPP ⇌ ADP + Thiamin triphosphate  (cytosol)

5. thiamin phosphatase, extracellular, EC 3.1.3.-, 3.1.3.2
   H2O + Thiamine phosphate → Phosphate + H+ + Thiamin  (cytosol)

6. ATP:thiamin pyrophosphotransferase, EC 2.7.6.2
   ATP + Thiamin → AMP + TPP  (cytosol)

7. Thiamin hydrolase, EC 3.5.99.2
   H2O + Thiamin → H+ + Toxopyrimidine + 4-Methyl-5--2-hydroxyethyl-thiazole  (cytosol)

8. ATP:4-amino-5-hydroxymethyl-2-methylpyrimidine 5-phosphotransferase, EC 2.7.1.49
   ATP + Toxopyrimidine → ADP + 4-Amino-5-phosphomethyl-2-methylpyrimidine  (cytosol)

9. ATP:4-amino-2-methyl-5-phosphomethylpyrimidine phosphotransferase, EC 2.7.4.7
   ATP + 4-Amino-5-phosphomethyl-2-methylpyrimidine ⇌ ADP + 4-Amino-2-methyl-5-diphosphomethylpyrimidine  (cytosol)

10. 2-Methyl-4-amino-5-hydroxymethylpyrimidine-diphosphate:4-methyl-5-, EC 2.5.1.3
   H+ + 4-Methyl-5--2-phosphoethyl-thiazole + 4-Amino-2-methyl-5-diphosphomethylpyrimidine ⇌ PPi + Thiamine phosphate  (cytosol)